Organism: Anaerotruncus massiliensis (ex Liu et al. 2021). Proteins placed by automatic annotation (unreviewed entries).

Sub-pathway: AMP from IMP
Step 1 of 2: adenylosuccinate synthase (EC 6.3.4.4). Genes: purA (D4A47_06880, A0A498CZ18)
  IMP + L-aspartate + GTP = N(6)-(1,2-dicarboxyethyl)-AMP + GDP + phosphate + 2 H(+) [RHEA:15753]
Step 2 of 2: adenylosuccinate lyase (EC 4.3.2.2). Genes: D4A47_01995 (A0A498CR70)
  N(6)-(1,2-dicarboxyethyl)-AMP = fumarate + AMP [RHEA:16853]
  (2S)-2-[5-amino-1-(5-phospho-beta-D-ribosyl)imidazole-4-carboxamido]succinate = 5-amino-1-(5-phospho-beta-D-ribosyl)imidazole-4-carboxamide + fumarate [RHEA:23920]

Pathway: AMP biosynthesis via de novo pathway (purine metabolism) in Anaerotruncus massiliensis (ex Liu et al. 2021).
